Organism: Hyaloscypha variabilis F. Proteins placed by automatic annotation (unreviewed entries).

Sub-pathway: L-glutamate 5-semialdehyde from L-glutamate
Step 2 of 2: glutamate-5-semialdehyde dehydrogenase (EC 1.2.1.41). Genes: L207DRAFT_482916 (A0A2J6S076)
  L-glutamate 5-semialdehyde + phosphate + NADP(+) = L-glutamyl 5-phosphate + NADPH + H(+) [RHEA:19541]

Sub-pathway: L-glutamate 5-semialdehyde from L-ornithine
Step 1 of 1: ornithine aminotransferase (EC 2.6.1.13). Genes: L207DRAFT_590963 (A0A2J6R0P2), L207DRAFT_467369 (A0A2J6R834), L207DRAFT_556660 (A0A2J6RCL2)
  a 2-oxocarboxylate + L-ornithine = L-glutamate 5-semialdehyde + an L-alpha-amino acid [RHEA:13877]

Sub-pathway: L-proline from L-glutamate 5-semialdehyde
Step 1 of 1: pyrroline-5-carboxylate reductase (EC 1.5.1.2). Genes: L207DRAFT_459859 (A0A2J6RR65)
  L-proline + NADP(+) = (S)-1-pyrroline-5-carboxylate + NADPH + 2 H(+) [RHEA:14109]

Pathway: L-proline biosynthesis (amino-acid biosynthesis) in Hyaloscypha variabilis F.
